Acetoin degradation in Thermobifida cellulosilytica TB100

Class: Ketone degradation. Proteins placed by automatic annotation (unreviewed entries).

Other members. Genes: AC529_03590 (A0A147KL79)
